UMP biosynthesis via salvage pathway in Psilocybe cf. subviscida

Class: Pyrimidine metabolism. Proteins placed by automatic annotation (unreviewed entries).

Other members. Genes: D9619_004898 (A0A8H5BQE6)
